D-ribose degradation in Sinorhizobium sojae CCBAU 05684

Class: Carbohydrate metabolism. Proteins placed by automatic annotation (unreviewed entries).

Sub-pathway: D-ribose 5-phosphate from beta-D-ribopyranose
Step 2 of 2: ribokinase (EC 2.7.1.15). Genes: rbsK (SJ05684_c00520, A0A249P6V0), rbsK (SJ05684_c07320, A0A249P8U4)
  D-ribose + ATP = D-ribose 5-phosphate + ADP + H(+) [RHEA:13697]
